Biotin biosynthesis in Cucurbita moschata

Class: Cofactor biosynthesis. Proteins placed by automatic annotation (unreviewed entries).

Other members. Genes: LOC111436330 (A0A6J1EPY7)
